Potri.003G121200 targets
Populus trichocarpa, PlantRegMap

Method: promoter scan with the factor's binding motif, no further support

Genes with the motif in their promoter (563):
Potri.001G003700, Potri.001G019700, Potri.001G022600, Potri.001G032300, Potri.001G036600, Potri.001G051100, Potri.001G077100, Potri.001G078600, Potri.001G097300, Potri.001G099600, Potri.001G105200, Potri.001G106100, Potri.001G111800, Potri.001G115000, Potri.001G128700, Potri.001G133700, Potri.001G145200, Potri.001G147100, Potri.001G147700, Potri.001G159800, Potri.001G172200, Potri.001G179000, Potri.001G190200, Potri.001G195800, Potri.001G203200,
Potri.001G218100, Potri.001G221400, Potri.001G229200, Potri.001G239900, Potri.001G249200, Potri.001G250600, Potri.001G261300, Potri.001G265600, Potri.001G276300, Potri.001G277700, Potri.001G293700, Potri.001G302800, Potri.001G305500, Potri.001G308400, Potri.001G311200, Potri.001G320400, Potri.001G327600, Potri.001G331800, Potri.001G333000, Potri.001G350600, Potri.001G354600, Potri.001G356300, Potri.001G379300, Potri.001G380800, Potri.001G395000,
Potri.001G395700, Potri.001G397300, Potri.001G401400, Potri.001G403600, Potri.001G405700, Potri.001G418600, Potri.001G420800, Potri.001G424900, Potri.001G447600, Potri.001G452600, Potri.001G454200, Potri.001G460400, Potri.001G463100, Potri.001G463500, Potri.001G465300, Potri.001G473200, Potri.002G003300, Potri.002G016700, Potri.002G018000, Potri.002G030000, Potri.002G032600, Potri.002G032700, Potri.002G037400, Potri.002G039100, Potri.002G041000,
Potri.002G050600, Potri.002G052800, Potri.002G058500, Potri.002G064200, Potri.002G075100, Potri.002G089500, Potri.002G094200, Potri.002G099600, Potri.002G100900, Potri.002G106900, Potri.002G110100, Potri.002G125000, Potri.002G132100, Potri.002G137900, Potri.002G157700, Potri.002G157900, Potri.002G165400, Potri.002G169400, Potri.002G169700, Potri.002G176600, Potri.002G190200, Potri.002G194400, Potri.002G199200, Potri.002G203200, Potri.002G205500,
Potri.002G216900, Potri.002G217900, Potri.002G224000, Potri.002G225800, Potri.002G226800, Potri.002G227800, Potri.002G236400, Potri.002G236500, Potri.002G247700, Potri.002G259000, Potri.002G259200, Potri.003G008100, Potri.003G011500, Potri.003G012400, Potri.003G012600, Potri.003G026900, Potri.003G027400, Potri.003G030700, Potri.003G034000, Potri.003G049000, Potri.003G050100, Potri.003G073500, Potri.003G085600, Potri.003G106500, Potri.003G117100,
Potri.003G122400, Potri.003G125600, Potri.003G127400, Potri.003G143000, Potri.003G157600, Potri.003G174500, Potri.003G179800, Potri.003G193500, Potri.003G206900, Potri.003G213300, Potri.004G001400, Potri.004G001600, Potri.004G023500, Potri.004G044900, Potri.004G045000, Potri.004G059100, Potri.004G067200, Potri.004G068900, Potri.004G078000, Potri.004G082500, Potri.004G082600, Potri.004G095400, Potri.004G099900, Potri.004G102600, Potri.004G119600,
Potri.004G127700, Potri.004G135500, Potri.004G156500, Potri.004G159200, Potri.004G170300, Potri.004G174800, Potri.004G175100, Potri.004G190700, Potri.004G198700, Potri.004G211000, Potri.004G223300, Potri.004G234500, Potri.005G010500, Potri.005G027600, Potri.005G039600, Potri.005G058000, Potri.005G064900, Potri.005G079700, Potri.005G086200, Potri.005G089200, Potri.005G089800, Potri.005G099800, Potri.005G111200, Potri.005G113300, Potri.005G139000,
Potri.005G140300, Potri.005G150100, Potri.005G153200, Potri.005G153300, Potri.005G167400, Potri.005G171700, Potri.005G172400, Potri.005G175200, Potri.005G184500, Potri.005G198800, Potri.005G198900, Potri.005G205200, Potri.005G206400, Potri.005G208300, Potri.005G210000, Potri.005G213000, Potri.005G219600, Potri.005G222000, Potri.005G222100, Potri.005G232700, Potri.005G241700, Potri.005G245700, Potri.005G248100, Potri.005G248800, Potri.005G251800,
Potri.005G259100, Potri.006G000200, Potri.006G000300, Potri.006G003000, Potri.006G009400, Potri.006G012400, Potri.006G012800, Potri.006G013400, Potri.006G033200, Potri.006G034500, Potri.006G051000, Potri.006G055800, Potri.006G055900, Potri.006G060600, Potri.006G063300, Potri.006G081700, Potri.006G082600, Potri.006G089100, Potri.006G098100, Potri.006G100800, Potri.006G112500, Potri.006G134500, Potri.006G137100, Potri.006G161700, Potri.006G173000,
Potri.006G182300, Potri.006G182400, Potri.006G189300, Potri.006G207000, Potri.006G242200, Potri.006G257900, Potri.006G266400, Potri.006G266900, Potri.007G001400, Potri.007G001500, Potri.007G027600, Potri.007G070100, Potri.007G081400, Potri.007G085800, Potri.007G106600, Potri.007G108300, Potri.007G113200, Potri.007G115700, Potri.007G123400, Potri.007G124900, Potri.007G139400, Potri.007G142700, Potri.007G143300, Potri.008G008300, Potri.008G023700,
Potri.008G028200, Potri.008G028400, Potri.008G028700, Potri.008G035000, Potri.008G046700, Potri.008G049400, Potri.008G057200, Potri.008G068400, Potri.008G099300, Potri.008G108200, Potri.008G108300, Potri.008G110700, Potri.008G118900, Potri.008G124900, Potri.008G133500, Potri.008G145700, Potri.008G153900, Potri.008G160600, Potri.008G166300, Potri.008G172700, Potri.008G176700, Potri.008G186300, Potri.008G191600, Potri.008G192400, Potri.008G192500,
Potri.008G207500, Potri.008G212700, Potri.008G223400, Potri.009G010200, Potri.009G017500, Potri.009G017700, Potri.009G019700, Potri.009G020100, Potri.009G026300, Potri.009G041600, Potri.009G044700, Potri.009G051800, Potri.009G069200, Potri.009G070100, Potri.009G072300, Potri.009G074200, Potri.009G081500, Potri.009G091200, Potri.009G093100, Potri.009G095600, Potri.009G099800, Potri.009G105100, Potri.009G105700, Potri.009G108800, Potri.009G109200,
Potri.009G115400, Potri.009G129200, Potri.009G133300, Potri.009G145200, Potri.009G155600, Potri.009G157900, Potri.009G160100, Potri.009G160500, Potri.009G160600, Potri.010G004900, Potri.010G034100, Potri.010G035000, Potri.010G037200, Potri.010G037300, Potri.010G065800, Potri.010G066800, Potri.010G079600, Potri.010G080100, Potri.010G095000, Potri.010G095100, Potri.010G097700, Potri.010G104600, Potri.010G114200, Potri.010G118600, Potri.010G120200,
Potri.010G123500, Potri.010G123700, Potri.010G131100, Potri.010G132400, Potri.010G138200, Potri.010G141300, Potri.010G153500, Potri.010G164400, Potri.010G166400, Potri.010G171500, Potri.010G185100, Potri.010G195300, Potri.010G206600, Potri.010G240000, Potri.010G240900, Potri.010G246200, Potri.010G251000, Potri.010G251600, Potri.011G012100, Potri.011G024700, Potri.011G034200, Potri.011G039500, Potri.011G039600, Potri.011G057000, Potri.011G059800,
Potri.011G062700, Potri.011G072200, Potri.011G072900, Potri.011G075200, Potri.011G075700, Potri.011G079600, Potri.011G087600, Potri.011G088400, Potri.011G096400, Potri.011G110600, Potri.011G126300, Potri.011G167400, Potri.012G002900, Potri.012G003200, Potri.012G003300, Potri.012G007400, Potri.012G014600, Potri.012G030600, Potri.012G031600, Potri.012G036700, Potri.012G045700, Potri.012G046700, Potri.012G064600, Potri.012G067000, Potri.012G084300,
Potri.012G090300, Potri.012G095700, Potri.012G102100, Potri.012G130600, Potri.012G135000, Potri.012G145100, Potri.013G009800, Potri.013G030600, Potri.013G037600, Potri.013G045700, Potri.013G051400, Potri.013G056000, Potri.013G064300, Potri.013G068100, Potri.013G075900, Potri.013G076300, Potri.013G076900, Potri.013G080300, Potri.013G088300, Potri.013G097500, Potri.013G098700, Potri.013G115100, Potri.013G121400, Potri.013G122800, Potri.013G134300,
Potri.013G134800, Potri.013G151700, Potri.014G001500, Potri.014G001900, Potri.014G002600, Potri.014G005100, Potri.014G011700, Potri.014G013500, Potri.014G018100, Potri.014G018400, Potri.014G018800, Potri.014G028900, Potri.014G047800, Potri.014G051800, Potri.014G051900, Potri.014G055000, Potri.014G062600, Potri.014G062800, Potri.014G064200, Potri.014G083800, Potri.014G090800, Potri.014G104900, Potri.014G111000, Potri.014G118100, Potri.014G124200,
Potri.014G126800, Potri.014G131100, Potri.014G147400, Potri.014G167800, Potri.014G170200, Potri.014G175000, Potri.014G182200, Potri.014G184700, Potri.015G016400, Potri.015G016600, Potri.015G017100, Potri.015G020800, Potri.015G023000, Potri.015G026100, Potri.015G027900, Potri.015G043400, Potri.015G050600, Potri.015G060000, Potri.015G077800, Potri.015G086300, Potri.015G086700, Potri.015G117000, Potri.015G129300, Potri.015G131100, Potri.015G136600,
Potri.015G141800, Potri.015G144200, Potri.016G000500, Potri.016G009300, Potri.016G014800, Potri.016G017400, Potri.016G024500, Potri.016G028700, Potri.016G033000, Potri.016G047000, Potri.016G052500, Potri.016G061200, Potri.016G080600, Potri.016G081500, Potri.016G089800, Potri.016G092900, Potri.016G099700, Potri.016G102700, Potri.016G103300, Potri.016G117400, Potri.016G122300, Potri.016G124000, Potri.016G126400, Potri.016G139700, Potri.017G006000,
Potri.017G024000, Potri.017G036800, Potri.017G041900, Potri.017G072200, Potri.017G072400, Potri.017G090000, Potri.017G102100, Potri.017G103200, Potri.017G103700, Potri.017G106800, Potri.017G116100, Potri.017G120900, Potri.017G142200, Potri.018G013500, Potri.018G023900, Potri.018G031300, Potri.018G035600, Potri.018G036900, Potri.018G038700, Potri.018G041200, Potri.018G044300, Potri.018G047800, Potri.018G063300, Potri.018G064700, Potri.018G066400,
Potri.018G068000, Potri.018G068200, Potri.018G079100, Potri.018G084800, Potri.018G089300, Potri.018G090700, Potri.018G095100, Potri.018G096800, Potri.018G105900, Potri.018G106500, Potri.018G108100, Potri.018G118700, Potri.018G120900, Potri.018G121800, Potri.018G126700, Potri.018G134000, Potri.019G006400, Potri.019G010000, Potri.019G011700, Potri.019G017700, Potri.019G029400, Potri.019G047100, Potri.019G047800, Potri.019G050400, Potri.019G057900,
Potri.019G061500, Potri.019G066100, Potri.019G069900, Potri.019G086400, Potri.019G086500, Potri.019G086600, Potri.019G096800, Potri.019G113300, Potri.019G117500, Potri.019G123600, Potri.019G127700, Potri.019G132200, Potri.019G132800, Potri.019G133200, Potri.T000800, Potri.T006200, Potri.T011200, Potri.T014400, Potri.T039900, Potri.T040600, Potri.T047400, Potri.T077400, Potri.T089800, Potri.T091900, Potri.T107600,
Potri.T110300, Potri.T114600, Potri.T115700, Potri.T118400, Potri.T125200, Potri.T140200, Potri.T141100, Potri.T160800, Potri.T162700, Potri.T166700, Potri.T167900, Potri.T181800, Potri.T181900
